Pathway: Butanoate metabolism - Bacillus amyloliquefaciens XH7
KEGG pathway bxh00650
Organism: Bacillus amyloliquefaciens XH7 (Prokaryotes > Bacteria > Bacilli > Bacillus)
Projected from a reference pathway through KEGG orthologs, so not all of it need apply to this organism.
Class: Metabolism > Carbohydrate metabolism

## GABA (gamma-Aminobutyrate) shunt (module M00027, partly present)
(1) L-Glutamate => 4-Aminobutanoate. Reaction R00261. No gene is listed for this step.
(2) 4-Aminobutanoate <=> Succinate semialdehyde. 4-Aminobutanoate + 2-Oxoglutarate <=> Succinate semialdehyde + L-Glutamate (R01648, EC 2.6.1.19). Catalysed by 4-aminobutyrate aminotransferase / (S)-3-amino-2-methylpropionate transaminase / 5-aminovalerate transaminase: gabT (BAXH7_00376).
(3) Succinate semialdehyde => Succinate. Succinate semialdehyde + NAD+ + H2O <=> Succinate + NADH + H+ (R00713, EC 1.2.1.16). Catalysed by succinate-semialdehyde dehydrogenase / glutarate-semialdehyde dehydrogenase: gabD (BAXH7_00377). Alternatively: Succinate semialdehyde + NADP+ + H2O <=> Succinate + NADPH + H+ (R00714, EC 1.2.1.16, 1.2.1.79). Catalysed by succinate-semialdehyde dehydrogenase / glutarate-semialdehyde dehydrogenase: gabD.

## Ketone body biosynthesis, acetyl-CoA => acetoacetate/3-hydroxybutyrate/acetone (module M00088, partly present)
(1) Acetyl-CoA <=> Acetoacetyl-CoA. 2 Acetyl-CoA <=> CoA + Acetoacetyl-CoA (R00238, EC 2.3.1.9). Catalysed by acetyl-CoA C-acetyltransferase: yhfS (BAXH7_01016), mmgA (BAXH7_02526).
(2) Acetoacetyl-CoA + Acetyl-CoA => (S)-3-Hydroxy-3-methylglutaryl-CoA. Reaction R01978. No gene is listed for this step.
(3) (S)-3-Hydroxy-3-methylglutaryl-CoA => Acetoacetate + Acetyl-CoA. (S)-3-Hydroxy-3-methylglutaryl-CoA <=> Acetyl-CoA + Acetoacetate (R01360, EC 4.1.3.4). Catalysed by hydroxymethylglutaryl-CoA lyase: yngG (BAXH7_01600).
(4) Acetoacetate <=> (R)-3-Hydroxybutanoate. (R)-3-Hydroxybutanoate + NAD+ <=> Acetoacetate + NADH + H+ (R01361, EC 1.1.1.30). Catalysed by 3-hydroxybutyrate dehydrogenase: yxjF (BAXH7_01614).
(5) From the product of step 3: Acetoacetate => Acetone. Reaction R01366. No gene is listed for this step.

## Further reactions
Acetoacetate <=> Acetoacetyl-CoA. Succinyl-CoA + Acetoacetate <=> Succinate + Acetoacetyl-CoA (R00410, EC 2.8.3.5). Catalysed by 3-oxoacid CoA-transferase subunit A: scoA (BAXH7_01612); 3-oxoacid CoA-transferase subunit B: scoB (BAXH7_01613).
Acetoacetyl-CoA <=> Acetoacetate. Acetoacetyl-CoA + Acetate <=> Acetoacetate + Acetyl-CoA (R01359, EC 2.8.3.8). Catalysed by acetate CoA/acetoacetate CoA-transferase alpha subunit: yodS (BAXH7_01473); acetate CoA/acetoacetate CoA-transferase beta subunit: yodR (BAXH7_01474).
Succinate <=> Fumarate. Quinone + Succinate <=> Hydroquinone + Fumarate (R02164, EC 1.3.5.1). Catalysed by succinate dehydrogenase flavoprotein subunit: sdhA (BAXH7_02860); succinate dehydrogenase iron-sulfur subunit: sdhB (BAXH7_02859); succinate dehydrogenase cytochrome b subunit: sdhC (BAXH7_02861).
(R)-Malate <=> Pyruvate. (R)-Malate + NAD+ <=> Pyruvate + CO2 + NADH + H+ (R00215, EC 1.1.1.83). Catalysed by tartrate dehydrogenase/decarboxylase / D-malate dehydrogenase: BAXH7_00551.
Pyruvate => (S)-2-Acetolactate. (S)-2-Acetolactate + CO2 <=> 2 Pyruvate (R00226, EC 2.2.1.6). Catalysed by acetolactate synthase I/II/III large subunit: ilvB (BAXH7_02846), alsS (BAXH7_03730); acetolactate synthase I/III small subunit: ilvH (BAXH7_02845).
(S)-2-Acetolactate => (R)-Acetoin. (S)-2-Acetolactate <=> (R)-Acetoin + CO2 (R02948, EC 4.1.1.5). Catalysed by acetolactate decarboxylase: alsD (BAXH7_03729).
(R)-Acetoin <=> (R,R)-Butane-2,3-diol. (R,R)-Butane-2,3-diol + NAD+ <=> (R)-Acetoin + NADH + H+ (R02946, EC 1.1.1.4). Catalysed by (R,R)-butanediol dehydrogenase / meso-butanediol dehydrogenase / diacetyl reductase: gutB1 (BAXH7_00164), ydjL (BAXH7_00605), gutB3 (BAXH7_01695).
Diacetyl => (R)-Acetoin. (R)-Acetoin + NAD+ <=> Diacetyl + NADH + H+ (R02855, EC 1.1.1.303). Catalysed by (R,R)-butanediol dehydrogenase / meso-butanediol dehydrogenase / diacetyl reductase: gutB1, ydjL, gutB3.
Butanoyl-CoA <=> Butanoylphosphate. Butanoyl-CoA + Orthophosphate <=> CoA + Butanoylphosphate (R01174, EC 2.3.1.19). Catalysed by phosphate butyryltransferase: ptb (BAXH7_02518).
Butanoyl-CoA <=> Butanoic acid. Butanoyl-CoA + Acetate <=> Butanoic acid + Acetyl-CoA (R01179, EC 2.8.3.8). Catalysed by acetate CoA/acetoacetate CoA-transferase alpha subunit: yodS; acetate CoA/acetoacetate CoA-transferase beta subunit: yodR.
Butanoic acid <=> Butanoylphosphate. ATP + Butanoic acid <=> ADP + Butanoylphosphate (R01688, EC 2.7.2.7). Catalysed by butyrate kinase: buk (BAXH7_02516).
Crotonoyl-CoA <=> (S)-3-Hydroxybutanoyl-CoA. (S)-3-Hydroxybutanoyl-CoA <=> Crotonoyl-CoA + H2O (R03026, EC 4.2.1.150). Catalysed by short-chain-enoyl-CoA hydratase: yngF (BAXH7_01601).
(S)-3-Hydroxybutanoyl-CoA <=> Acetoacetyl-CoA. (S)-3-Hydroxybutanoyl-CoA + NAD+ <=> Acetoacetyl-CoA + NADH + H+ (R01975, EC 1.1.1.35). Catalysed by 3-hydroxyacyl-CoA dehydrogenase: yusL (BAXH7_03392).
(S)-3-Hydroxybutanoyl-CoA <=> Acetoacetyl-CoA. (S)-3-Hydroxybutanoyl-CoA + NADP+ <=> Acetoacetyl-CoA + NADPH + H+ (R01976, EC 1.1.1.157). Catalysed by 3-hydroxybutyryl-CoA dehydrogenase: mmgB (BAXH7_02525).
meso-2,3-Butanediol <=> (S)-Acetoin. meso-2,3-Butanediol + NAD+ <=> (S)-Acetoin + NADH + H+ (R10504, EC 1.1.1.-). Catalysed by (R,R)-butanediol dehydrogenase / meso-butanediol dehydrogenase / diacetyl reductase: gutB1, ydjL, gutB3.

## Compounds on the reference map, across all species
Pyruvate; Acetyl-CoA; L-Glutamate; 2-Oxoglutarate; Succinate; Succinyl-CoA; Fumarate; Methanol; Butanoyl-CoA; Acetoacetate; Acetone; Succinate semialdehyde; Butanoic acid; Acetoacetyl-CoA; 4-Aminobutanoate; (S)-3-Hydroxy-3-methylglutaryl-CoA; (R)-Malate; Diacetyl; (R)-Acetoin; Crotonoyl-CoA; 4-Hydroxybutanoic acid; (R)-3-Hydroxybutanoate; (S)-3-Hydroxybutanoyl-CoA; Maleic acid; Butanal; (S)-Acetoin; Propan-2-ol; Vinylacetyl-CoA; Glutaconyl-1-CoA; Butanoylphosphate; 2-Hydroxyglutarate; (R,R)-Butane-2,3-diol; (S,S)-Butane-2,3-diol; 2-Hydroxyglutaryl-CoA; (R)-3-Hydroxybutanoyl-CoA; (R)-3-((R)-3-Hydroxybutanoyloxy)butanoate; (S)-2-Acetolactate; 1-Butanol; Poly-beta-hydroxybutyrate; 3-Butynoate; 3-Butyn-1-al; 3-Butyn-1-ol; 4-Hydroxybutyryl-CoA; Methyl acetate; meso-2,3-Butanediol; Propane; Butane

## Related pathways
Glycolysis / Gluconeogenesis; Citrate cycle (TCA cycle); Alanine, aspartate and glutamate metabolism; Arginine and proline metabolism; Pyruvate metabolism; Vitamin B6 metabolism
